Viral life cycle - HIV-1 - Oryza brachyantha (malo sina)
KEGG pathway obr03250
Organism: Oryza brachyantha (malo sina) (Eukaryotes > Plants > Monocots > Grass family)
Derived from the reference map by orthology, which does not show that the pathway is active here.
Class: Genetic Information Processing > Information processing in viruses

Interactions and regulation (reference wiring, genes placed by orthology):
102704202 [TRPO3]/102711844 [TRPO3] binds 102719422 [CPSF6_7]/102719697 [CPSF6_7].
102719422 [CPSF6_7]/102719697 [CPSF6_7] binds 102704202 [TRPO3]/102711844 [TRPO3].
102709464 [RAN] binds 102699488 [XPO1].

Genes:
102709495: deoxynucleoside triphosphate triphosphohydrolase SAMHD1 homolog [K22544; EC 3.1.5.-]
102722671: peptidyl-prolyl cis-trans isomerase Pin1 [K09578; EC 5.2.1.8]
102721361: peptidyl-prolyl cis-trans isomerase Pin1-like [K09578; EC 5.2.1.8]
102707678: chromatin structure-remodeling complex protein BSH [K11648]
102719422: death-inducer obliterator 1-like [K14398]
102719697: translation initiation factor IF-2-like [K14398]
102704202: transportin MOS14 isoform X1 [K15436]
102711844: transportin MOS14 isoform X1 [K15436]
102714226: probable histone acetyltransferase HAC-like 3 isoform X3 [K04498; EC 2.3.1.48]
102704944: probable histone acetyltransferase HAC-like 1 isoform X1 [K04498; EC 2.3.1.48]
107304374: probable histone acetyltransferase HAC-like 2 [K04498; EC 2.3.1.48]
102712297: LOW QUALITY PROTEIN: histone acetyltransferase GCN5 [K06062; EC 2.3.1.48]
102721617: cyclin-T1-1-like [K15188]
102722927: cyclin-T1-2-like [K15188]
102719913: cyclin-T1-4 [K15188]
102699994: cyclin-T1-3 [K15188]
102718191: transcription elongation factor SPT4 homolog 2-like [K15171]
102712450: putative transcription elongation factor SPT5 homolog 1 [K15172]
102699488: protein EXPORTIN 1A-like [K14290]
102709464: GTP-binding nuclear protein Ran-2 [K07936]
102714892: protein ELC-like [K12183]
102717215: vacuolar protein sorting-associated protein 20 homolog 2-like [K12195]
102717348: vacuolar protein sorting-associated protein 32 homolog 2 [K12194]
102717182: vacuolar protein sorting-associated protein 32 homolog 2-like [K12194]
102704282: vacuolar protein sorting-associated protein 32 homolog 2-like isoform X2 [K12194]
102710355: vacuolar protein sorting-associated protein 32 homolog 2-like [K12194]
102703622: vacuolar-sorting protein BRO1 [K12200]
102704586: vacuolar-sorting protein BRO1-like [K12200]
102710338: protein SUPPRESSOR OF K(+) TRANSPORT GROWTH DEFECT 1 [K12196]
